# Viral life cycle - HIV-1 - Enterobacter lignolyticus SCF1
KEGG pathway esc03250
Organism: Enterobacter lignolyticus SCF1 (Prokaryotes > Bacteria > Enterobacteria > Pluralibacter)
Derived from the reference map by orthology, which does not show that the pathway is active here.
Class: Genetic Information Processing > Information processing in viruses

## Genes
* Entcl_0364: Peptidylprolyl isomerase [K03767; EC 5.2.1.8]
